Phytohormone action > brassinosteroid > perception and signal transduction > receptor complex > signalling protein kinase (BSK)
Ananas comosus, MapMan bin assignment (PLAZA 5.0)

Identifier: 11.3.2.1.4
Parent bin: Phytohormone action > brassinosteroid > perception and signal transduction > receptor complex

Genes assigned to this bin (6):
- Aco000489
- Aco009311
- Aco010263
- Aco011823
- Aco014133
- Aco018845
